tetrapyrrole biosynthesis II (from glycine)

Organism: Rhodobacter sphaeroides 2.4.1
Source: GCF_000012905Cyc 28.1 (computationally predicted pathway/genome database)

Identifier: PWY-5189
Pathway class: Tetrapyrrole Biosynthesis
Part of: superpathway of heme b biosynthesis from glycine
Evidence: computational

Reactions in order:
1. H+ + glycine + succinyl-CoA => CO2 + coenzyme A + 5-aminolevulinate (EC 2.3.1.37; 5-AMINOLEVULINIC-ACID-SYNTHASE-RXN)
   enzyme: 5-aminolevulinate synthase, encoded by hemA (RSP_2984), hemT (RSP_3028)
2. 2 5-aminolevulinate => H+ + 2 H2O + porphobilinogen (EC 4.2.1.24; PORPHOBILSYNTH-RXN)
   enzyme: delta-aminolevulinic acid dehydratase, encoded by hemB (RSP_2848)
3. H2O + 4 porphobilinogen => 4 ammonium + preuroporphyrinogen (EC 2.5.1.61; OHMETHYLBILANESYN-RXN)
   enzyme: hydroxymethylbilane synthase, encoded by hemC (RSP_0679)
4. preuroporphyrinogen => uroporphyrinogen-III + H2O (EC 4.2.1.75; UROGENIIISYN-RXN)
   enzyme: uroporphyrinogen-III synthase, encoded by RSP_6208

Genes (5): hemA, hemT, hemB, hemC, RSP_6208
